MapMan bin: Cellular respiration > oxidative phosphorylation > cytochrome c oxidase complex > accessory assembly components > membrane insertase component COX18/Oxa1
Species: Physcomitrium patens
Database: MapMan bin assignment (MapMan store resource 542)
Identifier: 2.4.5.3.6
Parent bin: Cellular respiration > oxidative phosphorylation > cytochrome c oxidase complex > accessory assembly components

Genes assigned to this bin (1):
- pp3c11_26830v3.1
